Peptidoglycan biosynthesis in Marinobacter sp. BSs20148
Subsystem of Path2Models BMID000000142229, a genome-scale metabolic model of Marinobacter sp. BSs20148. It holds 14 reactions and 10 genes.
The model assigns no subsystems; reactions are grouped by the KEGG pathway of their KEGG reaction, so a group may be only a fragment of its pathway. Arrows are two-way because the pipeline did not curate directions.

1. UDP-N-acetylmuramoyl-L-alanyl-D-glutamyl-meso-2,6-diaminoheptanedioate:D-alanyl-D-alanine ligase(ADP-forming) (MNXR5251_i), EC 6.3.2.10, 6.3.2.15
   H(+) + UDP-N-acetylmuramoyl-L-alanyl-D-glutamyl-6-carboxy-L-lysyl-D-alanyl-D-alanine + ADP + phosphate <-> UDP-N-acetylmuramoyl-L-alanyl-D-gamma-glutamyl-meso-2,6-diaminoheptanedioate(4-) + ATP + D-alanyl-D-alanine  (intracellular)
   Genes: MRBBS_0767

2. D-alanine:D-alanine ligase (ADP-forming) (MNXR614_i), EC 6.3.2.4
   H(+) + D-alanyl-D-alanine + ADP + phosphate <-> 2 D-alanine zwitterion + ATP  (intracellular)
   Genes: MRBBS_0774

3. UDP-N-acetylmuramoyl-L-alanyl-D-glutamyl-L-lysine:alanyl-D-alanine ligase (ADP-forming) (MNXR56012_i), EC 6.3.2.10
   H(+) + ADP + UDP-N-acetyl-alpha-D-muramoyl-L-alanyl-gamma-D-glutamyl-L-lysyl-D-alanyl-D-alanine + phosphate <-> ATP + D-alanyl-D-alanine + UDP-N-acetylmuramoyl-L-alanyl-D-gamma-glutamyl-L-lysine(3-)  (intracellular)
   Genes: MRBBS_0767

4. UDP-N-acetylmuramoyl-L-alanyl-D-glutamate:(L)-meso-2,6-diaminoheptanedioate gamma-ligase (ADP-forming) (MNXR5186_i), EC 6.3.2.13
   H(+) + UDP-N-acetylmuramoyl-L-alanyl-D-gamma-glutamyl-meso-2,6-diaminoheptanedioate(4-) + ADP + phosphate <-> ATP + meso-2,6-diaminopimelic acid dizwitterion + UDP-N-acetylmuramoyl-L-alanyl-D-glutamate(4-)  (intracellular)
   Genes: MRBBS_0766

5. UDP-N-acetylmuramoyl-L-alanine:D-glutamate ligase(ADP-forming) (MNXR5205_i), EC 6.3.2.9
   H(+) + ADP + phosphate + UDP-N-acetylmuramoyl-L-alanyl-D-glutamate(4-) <-> UDP-N-acetylmuramoyl-L-alaninate(3-) + ATP + D-glutamate  (intracellular)
   Genes: MRBBS_0769

6. UDP-N-acetylmuramate:L-alanine ligase (ADP-forming) (MNXR55986_i), EC 6.3.2.8
   H(+) + UDP-N-acetylmuramoyl-L-alaninate(3-) + ADP + phosphate <-> ATP + L-alanine zwitterion + UDP-N-acetyl-alpha-D-muramate  (intracellular)
   Genes: MRBBS_0773

7. UDP-N-acetylmuramate:NADP+ oxidoreductase (MNXR56251_i), EC 1.1.1.158
   H(+) + NADH(2-) + UDP-N-acetyl-3-O-(1-carboxylatovinyl)-alpha-D-glucosamine <-> UDP-N-acetyl-alpha-D-muramate + NAD(+)  (intracellular)
   Genes: MRBBS_2346

8. UDP-N-acetylmuramate:NADP+ oxidoreductase (MNXR55988_i), EC 1.1.1.158
   H(+) + UDP-N-acetyl-3-O-(1-carboxylatovinyl)-alpha-D-glucosamine + NADPH <-> NADP(+) + UDP-N-acetyl-alpha-D-muramate  (intracellular)
   Genes: MRBBS_2346

9. undecaprenyl-diphosphate phosphohydrolase (MNXR56541_i), EC 3.6.1.27
   H2O + Undecaprenyl diphosphate <-> H(+) + ditrans,octacis-undecaprenyl phosphate + phosphate  (intracellular)
   Genes: MRBBS_3625

10. UDPMurAc(oyl-L-Ala-D-gamma-Glu-L-Lys-D-Ala-D-Ala):undecaprenyl-phosphate phospho-N-acetylmuramoyl-pentapeptide-transferase (MNXR59903_i), EC 2.7.8.13
   undecaprenyldiphosphonato-N-acetylmuramoyl-L-alanyl-D-gamma-glutamyl-L-lysyl-D-alanyl-D-alanine + UMP(2-) <-> UDP-N-acetyl-alpha-D-muramoyl-L-alanyl-gamma-D-glutamyl-L-lysyl-D-alanyl-D-alanine + ditrans,octacis-undecaprenyl phosphate  (intracellular)
   Genes: MRBBS_0768

11. UDP-N-acetylmuramoyl-L-alanyl-gamma-D-glutamyl-meso-2,6-diaminopimeloyl-D-alanyl-D-alanine:undecaprenyl-phosphate phospho-N-acetylmuramoyl-pentapeptide-transferase (MNXR36199_i), EC 2.7.8.13
   UDP-N-acetylmuramoyl-L-alanyl-D-glutamyl-6-carboxy-L-lysyl-D-alanyl-D-alanine + ditrans,octacis-undecaprenyl phosphate <-> N-acetylmuramoyl-L-alanyl-D-glutamyl-meso-2,6-diaminopimelyl-D-alanyl-D-alanine-diphosphoundecaprenol + UMP(2-)  (intracellular)
   Genes: MRBBS_0768

12. UDP-N-acetyl-D-glucosamine:undecaprenyl-diphospho-N-acetylmuramoyl-L-alanyl-gamma-D-glutamyl-meso-2,6-diaminopimeloyl-D-alanyl-D-alanine 4-beta-N-acetylglucosaminlytransferase (MNXR55985_i), EC 2.4.1.227
   H(+) + N-acetylmuramoyl-L-alanyl-D-glutamyl-meso-2,6-diaminopimelyl-D-alanyl-D-alanine-diphosphoundecaprenyl-N-acetylglucosamine + UDP <-> N-acetylmuramoyl-L-alanyl-D-glutamyl-meso-2,6-diaminopimelyl-D-alanyl-D-alanine-diphosphoundecaprenol + UDP-N-acetyl-alpha-D-glucosamine(2-)  (intracellular)
   Genes: MRBBS_0772

13. Phosphoenolpyruvate:UDP-N-acetyl-D-glucosamine 1-carboxyvinyl-transferase (MNXR55980_i), EC 2.5.1.7
   UDP-N-acetyl-alpha-D-glucosamine(2-) + phosphoenolpyruvate <-> UDP-N-acetyl-3-O-(1-carboxylatovinyl)-alpha-D-glucosamine + phosphate  (intracellular)
   Genes: MRBBS_2685

14. UDP-N-acetyl-D-glucosamine:N-acetyl-alpha-D-muramyl(oyl-L-Ala-gamma-D-Glu-L-Lys-D-Ala-D-Ala)-diphosphoundecaprenol 4-beta-N-acetylglucosaminlytransferase (MNXR55984_i), EC 2.4.1.227
   H(+) + undecaprenyldiphosphonato-N-acetyl-(N-acetylglucosaminyl)muramoyl-L-alanyl-gamma-D-glutamyl-L-lysyl-D-alanyl-D-alanine + UDP <-> undecaprenyldiphosphonato-N-acetylmuramoyl-L-alanyl-D-gamma-glutamyl-L-lysyl-D-alanyl-D-alanine + UDP-N-acetyl-alpha-D-glucosamine(2-)  (intracellular)
   Genes: MRBBS_0772